A KEGG organism pathway
Organism: Candidatus Nitrosocaldus cavascurensis (Prokaryotes > Archaea > Nitrososphaerota > Nitrosocaldus)
Projected from a reference pathway through KEGG orthologs, so not all of it need apply to this organism.

## Reactions
* D-Glutamine => D-Glutamate. D-Glutamine + H2O <=> D-Glutamate + Ammonia (R01579, EC 3.5.1.2). Catalysed by phosphoribosylformylglycinamidine synthase subunit PurQ / glutaminase: purQ (NCAV_0843).
* L-Glutamate <=> D-Glutamate (R00260, EC 5.1.1.3). Catalysed by glutamate racemase: NCAV_0111.
* D-Phenylalanine => Phenylpyruvate. D-Phenylalanine + H2O + Quinone <=> Phenylpyruvate + Ammonia + Hydroquinone (R01374, EC 1.4.5.1). Catalysed by D-amino-acid dehydrogenase: NCAV_1592.
* meso-2,6-Diaminoheptanedioate => L-Lysine. meso-2,6-Diaminoheptanedioate <=> L-Lysine + CO2 (R00451, EC 4.1.1.20). Catalysed by diaminopimelate decarboxylase: lysA (NCAV_1712).

Name of this pathway: D-Amino acid metabolism - Candidatus Nitrosocaldus cavascurensis
KEGG pathway ncv00470
Class: Metabolism > Metabolism of other amino acids
